Lipoic acid metabolism - Natronorubrum bangense
KEGG pathway nbg00785
Organism: Natronorubrum bangense (Prokaryotes > Archaea > Methanobacteriota > Natronorubrum)
The steps and any description are KEGG's general ones. This genome's genes are matched to them by orthology.
Class: Metabolism > Metabolism of cofactors and vitamins

## Pyruvate oxidation, pyruvate => acetyl-CoA (module M00307, complete in this genome)
(1) Pyruvate + Thiamin diphosphate => 2-(alpha-Hydroxyethyl)thiamine diphosphate. Pyruvate + Thiamin diphosphate <=> 2-(alpha-Hydroxyethyl)thiamine diphosphate + CO2 (R00014, EC 1.2.4.1). Catalysed by pyruvate dehydrogenase E1 component subunit alpha: pdhA (DV706_09860), pdhA (DV706_06285); pyruvate dehydrogenase E1 component subunit beta: DV706_06280.
(2) 2-(alpha-Hydroxyethyl)thiamine diphosphate + Enzyme N6-(lipoyl)lysine <=> [Dihydrolipoyllysine-residue acetyltransferase] S-acetyldihydrolipoyllysine + Thiamin diphosphate (R03270, EC 1.2.4.1). Catalysed by pyruvate dehydrogenase E1 component subunit alpha: pdhA; pyruvate dehydrogenase E1 component subunit beta: DV706_06280.
(3) [Dihydrolipoyllysine-residue acetyltransferase] S-acetyldihydrolipoyllysine => Acetyl-CoA + Enzyme N6-(dihydrolipoyl)lysine. Acetyl-CoA + Enzyme N6-(dihydrolipoyl)lysine <=> CoA + [Dihydrolipoyllysine-residue acetyltransferase] S-acetyldihydrolipoyllysine (R02569, EC 2.3.1.12). Catalysed by pyruvate dehydrogenase E2 component (dihydrolipoyllysine-residue acetyltransferase): DV706_06275.
* Alternative to steps 1-3: Pyruvate => Acetyl-CoA. Pyruvate + CoA + NAD+ <=> Acetyl-CoA + CO2 + NADH + H+ (R00209, EC 1.2.1.104). Catalysed by pyruvate dehydrogenase E1 component subunit alpha: pdhA; pyruvate dehydrogenase E1 component subunit beta: DV706_06280; dihydrolipoyl dehydrogenase: lpdA (DV706_06270); pyruvate dehydrogenase E2 component (dihydrolipoyllysine-residue acetyltransferase): DV706_06275. Alternatively: 2 Reduced ferredoxin + Acetyl-CoA + CO2 + 2 H+ <=> 2 Oxidized ferredoxin + Pyruvate + CoA (R01196, EC 1.2.7.1). Catalysed by pyruvate ferredoxin oxidoreductase alpha subunit: DV706_12430; pyruvate ferredoxin oxidoreductase beta subunit: DV706_12435.
(4) Enzyme N6-(dihydrolipoyl)lysine <=> Enzyme N6-(lipoyl)lysine. Enzyme N6-(dihydrolipoyl)lysine + NAD+ <=> Enzyme N6-(lipoyl)lysine + NADH + H+ (R07618, EC 1.8.1.4). Catalysed by dihydrolipoyl dehydrogenase: lpdA.

## Glycine cleavage system (module M00621, complete in this genome)
(1) Glycine + Lipoylprotein <=> [Protein]-S8-aminomethyldihydrolipoyllysine + CO2 (R03425, EC 1.4.4.2). Catalysed by glycine cleavage system P protein (glycine dehydrogenase) subunit 1: DV706_16545, DV706_00725; glycine cleavage system P protein (glycine dehydrogenase) subunit 2: DV706_16540, DV706_00730.
(2) [Protein]-S8-aminomethyldihydrolipoyllysine + Tetrahydrofolate <=> Dihydrolipoylprotein + 5,10-Methylenetetrahydrofolate + Ammonia (R04125, EC 2.1.2.10). Catalysed by glycine cleavage system T protein (aminomethyltransferase): DV706_05080, gcvT (DV706_13645).
(3) Dihydrolipoylprotein <=> Lipoylprotein. Dihydrolipoylprotein + NAD+ <=> Lipoylprotein + NADH + H+ (R03815, EC 1.8.1.4). Catalysed by dihydrolipoyl dehydrogenase: lpdA.
(4) From the substrate of step 2: Glycine + Tetrahydrofolate => Ammonia + 5,10-Methylenetetrahydrofolate. Glycine + Tetrahydrofolate + NAD+ <=> 5,10-Methylenetetrahydrofolate + Ammonia + CO2 + NADH + H+ (R01221, EC 1.4.1.27). Catalysed by glycine cleavage system P protein (glycine dehydrogenase) subunit 1: DV706_16545, DV706_00725; glycine cleavage system P protein (glycine dehydrogenase) subunit 2: DV706_16540, DV706_00730; dihydrolipoyl dehydrogenase: lpdA; glycine cleavage system T protein (aminomethyltransferase): DV706_05080, gcvT; glycine cleavage system H protein: gcvH (DV706_13640).

## Lipoic acid biosynthesis, plants and bacteria, octanoyl-ACP => dihydrolipoyl-E2/H (module M00881, partly present)
(1) Octanoyl-[acp] => [Lipoyl-carrier protein E2]-N6-octanoyl-L-lysine. Reaction R12427. No gene is listed for this step.
(2) [Lipoyl-carrier protein E2]-N6-octanoyl-L-lysine => Enzyme N6-(dihydrolipoyl)lysine. [Lipoyl-carrier protein E2]-N6-octanoyl-L-lysine + [Fe-S] cluster scaffold protein carrying a [4Fe-4S]2+ cluster + 2 S-Adenosyl-L-methionine + 2 Reduced [2Fe-2S] ferredoxin + 8 H+ <=> Enzyme N6-(dihydrolipoyl)lysine + [Fe-S] cluster scaffold protein + 2 Hydrogen sulfide + 4 Fe2+ + 2 L-Methionine + 2 5'-Deoxyadenosine + 2 Oxidized [2Fe-2S] ferredoxin (R12423, EC 2.8.1.8). Catalysed by lipoyl synthase: lipA (DV706_06290).
(3) From the substrate of step 1: Octanoyl-[acp] => [Glycine cleavage system H]-N6-octanoyl-L-lysine. Reaction R12428. No gene is listed for this step.
(4) [Glycine cleavage system H]-N6-octanoyl-L-lysine => Dihydrolipoylprotein. [Glycine cleavage system H]-N6-octanoyl-L-lysine + [Fe-S] cluster scaffold protein carrying a [4Fe-4S]2+ cluster + 2 S-Adenosyl-L-methionine + 2 Reduced [2Fe-2S] ferredoxin + 8 H+ <=> Dihydrolipoylprotein + [Fe-S] cluster scaffold protein + 2 Hydrogen sulfide + 4 Fe2+ + 2 L-Methionine + 2 5'-Deoxyadenosine + 2 Oxidized [2Fe-2S] ferredoxin (R12424, EC 2.8.1.8). Catalysed by lipoyl synthase: lipA.

## Further reactions
* Dihydrolipoylprotein => Enzyme N6-(dihydrolipoyl)lysine. Dihydrolipoylprotein + Lipoyl-carrier protein E2 <=> Glycine cleavage system H + Enzyme N6-(dihydrolipoyl)lysine (R12432, EC 2.3.1.204). Catalysed by lipoyl-[GcvH]:protein N-lipoyltransferase: DV706_08115.
* (R)-Lipoate => Lipoyl-AMP. ATP + (R)-Lipoate <=> Diphosphate + Lipoyl-AMP (R07770, EC 6.3.1.20). Catalysed by lipoate---protein ligase: DV706_10125.
* Octanoic acid => [Lipoyl-carrier protein E2]-N6-octanoyl-L-lysine. ATP + Octanoic acid + Lipoyl-carrier protein E2 <=> [Lipoyl-carrier protein E2]-N6-octanoyl-L-lysine + AMP + Diphosphate (R12429, EC 6.3.1.20). Catalysed by lipoate---protein ligase: DV706_10125.
* (R)-Lipoate => Lipoylprotein. ATP + (R)-Lipoate + Glycine cleavage system H <=> Lipoylprotein + AMP + Diphosphate (R12433, EC 6.3.1.20). Catalysed by lipoate---protein ligase: DV706_10125.
* Dihydrolipoate => Dihydrolipoyl-AMP. ATP + Dihydrolipoate <=> Dihydrolipoyl-AMP + Diphosphate (R12434). Catalysed by lipoate---protein ligase: DV706_10125.
* (R)-Lipoate => Enzyme N6-(lipoyl)lysine. ATP + (R)-Lipoate + Lipoyl-carrier protein E2 <=> Enzyme N6-(lipoyl)lysine + AMP + Diphosphate (R12449, EC 6.3.1.20). Catalysed by lipoate---protein ligase: DV706_10125.

## Modules complete in this genome
* Glycine cleavage system (M00621)
* Pyruvate oxidation, pyruvate => acetyl-CoA (M00307)
